Pathway: Lysine degradation - Paenibacillus baekrokdamisoli
KEGG pathway pbk00310
Organism: Paenibacillus baekrokdamisoli (Prokaryotes > Bacteria > Bacilli > Paenibacillus)
The steps and any description are KEGG's general ones. This genome's genes are matched to them by orthology.
Class: Metabolism > Amino acid metabolism

[Reactions]
  Acetoacetyl-CoA => Acetyl-CoA. 2 Acetyl-CoA <=> CoA + Acetoacetyl-CoA (R00238, EC 2.3.1.9). Catalysed by acetyl-CoA C-acetyltransferase: Back11_30830, atoB (Back11_35800).
  [Dihydrolipoyllysine-residue succinyltransferase] S-glutaryldihydrolipoyllysine => Glutaryl-CoA. Glutaryl-CoA + Enzyme N6-(dihydrolipoyl)lysine <=> CoA + [Dihydrolipoyllysine-residue succinyltransferase] S-glutaryldihydrolipoyllysine (R02571, EC 2.3.1.61). Catalysed by 2-oxoglutarate dehydrogenase E2 component (dihydrolipoamide succinyltransferase): odhB (Back11_21090).
  Enzyme N6-(dihydrolipoyl)lysine => Enzyme N6-(lipoyl)lysine. Enzyme N6-(dihydrolipoyl)lysine + NAD+ <=> Enzyme N6-(lipoyl)lysine + NADH + H+ (R07618, EC 1.8.1.4). Catalysed by dihydrolipoyl dehydrogenase: pdhD_1 (Back11_03250), pdhD_2 (Back11_12630), bfmBC_1 (Back11_24230), bfmBC_2 (Back11_55870).
